Gut microbiome atlas model msp_0995: Lipopolysaccharide biosynthesis
Organism: unclassified Oribacterium (metagenomic species pangenome msp_0995)
6 reactions.
The model file names no subsystems; reactions are grouped by the subsystem or pathway that their identifiers have in BiGG, VMH, KEGG or MetaCyc, so a group may be only a fragment of its pathway.

reaction | equation | compartment | EC | gene rule | PMID
rxn02404: 3-Deoxy-D-manno-octulosonate-8-phosphate 8-phosphohydrolase | H2O + 3-Deoxy-D-manno-octulosonate8-phosphate -> Phosphate + H+ + KDO | cytosol | 3.1.3.45 | - | -
rxn03918: D-glycero-D-manno-heptose 7-phosphate kinase | ATP + D-Glycero-D-manno-heptose7-phosphate -> ADP + D-Glycero-D-manno-heptose1-7-bisphosphate | cytosol | 2.7.-.-, 2.7.1.- | - | -
rxn03919: D-glycero-D-manno-heptose 1,7-bisphosphate phosphatase | H2O + D-Glycero-D-manno-heptose1-7-bisphosphate -> Phosphate + H+ + D-Glycero-D-manno-heptose1-phosphate | cytosol | 3.1.-.- | - | -
rxn03916: D-glycero-D-manno-hepose 1-phosphate adenyltransferase | ATP + D-Glycero-D-manno-heptose1-phosphate <-> PPi + ADP-D-glycero-D-manno-heptose | cytosol | 2.7.-.-, 2.7.7.- | - | -
rxn03511: ADP-D-glycero-D-manno-heptose 6-epimerase | ADP-D-glycero-D-manno-heptose <-> ADP-L-glycero-D-manno-heptose | cytosol | 5.1.3.20 | - | -
rxn06865: Endotoxin Synthesis (lauroyl transferase) | kdo2-lipid iva + Dodecanoyl-ACP -> Lauroyl-KDO2-lipid IV(A) + ACP | cytosol | 2.3.1.- | - | -